Pathway: Phosphotransferase system (PTS) - Polynucleobacter paneuropaeus
KEGG pathway poh02060
Organism: Polynucleobacter paneuropaeus (Prokaryotes > Bacteria > Betaproteobacteria > Polynucleobacter)
Projected from a reference pathway through KEGG orthologs, so not all of it need apply to this organism.
Class: Environmental Information Processing > Membrane transport

## Interactions and regulation (reference wiring, genes placed by orthology)
  Key: -> activation, -| inhibition, => induced expression, =| repressed expression, --- binding, -+- dissociation, ..> indirect effect, -/- lost interaction, ... state change.
  ptsP -> DPM16_07560 [ptsH] (phosphorylation)
  DPM16_07560 [ptsH] -> DPM16_07565 [manXa] (phosphorylation)
  DPM16_07565 [manXa] is linked to D-Mannose 6-phosphate (relation type not given)
  D-Mannose is linked to DPM16_07565 [manXa] (relation type not given)
  Nitrogen is linked to DPM16_07360 [ptsN] (relation type not given)

## Genes
  ptsP (DPM16_07555): phosphoenolpyruvate--protein phosphotransferase [K08483; EC 2.7.3.9]
  DPM16_07560: HPr family phosphocarrier protein [K02784]
  DPM16_07565: PTS fructose transporter subunit IIA [K02793; EC 2.7.1.191]
  DPM16_07360: PTS sugar transporter subunit IIA [K02806; EC 2.7.1.-]
